One subsystem of EMBL GEMs Brevundimonas vesicularis FDAARGOS 289, a genome-scale metabolic model of Brevundimonas vesicularis FDAARGOS 289: 6 reactions and 1 gene.
The model file names no subsystems; reactions are grouped by the subsystem or pathway that their identifiers have in BiGG, VMH, KEGG or MetaCyc, so a group may be only a fragment of its pathway.

- 3-Dehydroshikimate → H2O + 3,4-Dihydroxybenzoate in the cytosol. Dehydroshikimate dehydratase (EC 4.2.1.118), no gene assigned.
- O2 + 3,4-Dihydroxybenzoate → 2 H+ + Cis,cis-Butadiene-1,2,4-tricarboxylate in the cytosol. Protocatechuate 3 4 dioxygenase (EC 1.13.11.3), no gene assigned.
- H+ + Cis,cis-Butadiene-1,2,4-tricarboxylate → 4-Carboxymuconolactone in the cytosol. MUCCY kt (EC 5.5.1.2), no gene assigned.
- H+ + 4-Carboxymuconolactone → CO2 + 5-Oxo-4,5-dihydrofuran-2-acetate in the cytosol. 4CMLCL kt (EC 4.1.1.44), no gene assigned.
- H2O + 5-Oxo-4,5-dihydrofuran-2-acetate → H+ + 3-Oxoadipate in the cytosol. 3-oxoadipate enol-lactone hydrolase (EC 3.1.1.24), encoded by CEP68_RS29750.
- Succinyl-CoA + 3-Oxoadipate → 3-Oxoadipyl-CoA + Succinate in the cytosol. 3-oxoadipate CoA-transferase (EC 2.8.3.6), no gene assigned.

Subsystem: Aromatic Compounds Degradation, B Ketoadipate pathway